Organism: Hymenobacter swuensis DY53. Proteins placed by automatic annotation (unreviewed entries).

Sub-pathway: menaquinol from 1,4-dihydroxy-2-naphthoate
Step 1 of 2: 1,4-dihydroxy-2-naphthoate polyprenyltransferase (EC 2.5.1.74). Genes: menA (Hsw_3001, W8F7J3)
  an all-trans-polyprenyl diphosphate + 1,4-dihydroxy-2-naphthoate + H(+) = a 2-demethylmenaquinol + CO2 + diphosphate [RHEA:26478]
Step 2 of 2: demethylmenaquinone methyltransferase (EC 2.1.1.163). Genes: menG (Hsw_2514, W8EYC7)
  a 2-demethylmenaquinol + S-adenosyl-L-methionine = a menaquinol + S-adenosyl-L-homocysteine + H(+) [RHEA:42640]

Not placed at a step:
Member: 2-succinyl-5-enolpyruvyl-6-hydroxy-3-cyclohexene-1-carboxylic-acid synthase (EC 2.2.1.9). Genes: menD (Hsw_2927, W8F3D5)
  isochorismate + 2-oxoglutarate + H(+) = 5-enolpyruvoyl-6-hydroxy-2-succinyl-cyclohex-3-ene-1-carboxylate + CO2 [RHEA:25593]
Member: 1,4-dihydroxy-2-naphthoyl-CoA synthase (EC 4.1.3.36). Genes: menB (Hsw_2928, W8F0U8)
  2-succinylbenzoyl-CoA + H(+) = 1,4-dihydroxy-2-naphthoyl-CoA + H2O [RHEA:26562]

Pathway: menaquinone biosynthesis (quinol/quinone metabolism) in Hymenobacter swuensis DY53.
